Organism: Phyllostachys edulis
Source: MapMan bin assignment (PLAZA 5.0)

Genes assigned to this bin (1):
- PH02Gene03999

MapMan bin: Cell cycle organisation > DNA replication > telomere replication > telomerase ribonucleoprotein complex > associated component POT
Identifier: 13.2.5.1.2
Parent bin: Cell cycle organisation > DNA replication > telomere replication > telomerase ribonucleoprotein complex
